Methylglyoxal degradation in Gemmobacter lutimaris

Class: Secondary metabolite metabolism. Proteins placed by automatic annotation (unreviewed entries).

Sub-pathway: (R)-lactate from methylglyoxal
Step 2 of 2: hydroxyacylglutathione hydrolase (EC 3.1.2.6). Genes: gloB (D2N39_09535, A0A398BXV7)
  an S-(2-hydroxyacyl)glutathione + H2O = a 2-hydroxy carboxylate + glutathione + H(+) [RHEA:21864]
